Chorismate biosynthesis in Trichlorobacter thiogenes

Class: Metabolic intermediate biosynthesis. Proteins placed by automatic annotation (unreviewed entries).

Sub-pathway: chorismate from D-erythrose 4-phosphate and phosphoenolpyruvate
Step 1 of 7: 3-deoxy-7-phosphoheptulonate synthase (EC 2.5.1.54). Genes: SAMN02745119_01585 (A0A1T4NE79)
  D-erythrose 4-phosphate + phosphoenolpyruvate + H2O = 7-phospho-2-dehydro-3-deoxy-D-arabino-heptonate + phosphate [RHEA:14717]
Step 2 of 7: 3-dehydroquinate synthase (EC 4.2.3.4). Genes: aroB (SAMN02745119_02341, A0A1T4QD03)
  7-phospho-2-dehydro-3-deoxy-D-arabino-heptonate = 3-dehydroquinate + phosphate [RHEA:21968]
Step 3 of 7: 3-dehydroquinate dehydratase (EC 4.2.1.10). Genes: aroQ (SAMN02745119_02338, A0A1T4QCS4)
  3-dehydroquinate = 3-dehydroshikimate + H2O [RHEA:21096]
Step 4 of 7: shikimate dehydrogenase (NADP(+)) (EC 1.1.1.25). Genes: aroE (SAMN02745119_02957, A0A1T4RML1)
  shikimate + NADP(+) = 3-dehydroshikimate + NADPH + H(+) [RHEA:17737]
Step 5 of 7: shikimate kinase (EC 2.7.1.71). Genes: aroK (SAMN02745119_02342, A0A1T4QD65)
  shikimate + ATP = 3-phosphoshikimate + ADP + H(+) [RHEA:13121]
Step 6 of 7: 3-phosphoshikimate 1-carboxyvinyltransferase (EC 2.5.1.19). Genes: aroA (SAMN02745119_02158, A0A1T4PYB3)
  3-phosphoshikimate + phosphoenolpyruvate = 5-O-(1-carboxyvinyl)-3-phosphoshikimate + phosphate [RHEA:21256]
Step 7 of 7: chorismate synthase (EC 4.2.3.5). Genes: aroC (SAMN02745119_02343, A0A1T4QD04)
  5-O-(1-carboxyvinyl)-3-phosphoshikimate = chorismate + phosphate [RHEA:21020]
